# Ribosome biogenesis in eukaryotes - Megalobrama amblycephala (Wuchang bream)
KEGG pathway mamb03008
Organism: Megalobrama amblycephala (Wuchang bream) (Eukaryotes > Animals > Fishes > Cypriniformes)
Projected from a reference pathway through KEGG orthologs, so not all of it need apply to this organism.
Class: Genetic Information Processing > Translation

[Genes]
* pop1 (125243799): LOW QUALITY PROTEIN: ribonucleases P/MRP protein subunit POP1 [K01164; EC 3.1.26.5]
* csnk2a1 (125243540): casein kinase II subunit alpha [K03097; EC 2.7.11.1]
* csnk2a2b (125247387): casein kinase II subunit alpha' isoform X1 [K03097; EC 2.7.11.1]
* csnk2a4 (125256598): LOW QUALITY PROTEIN: casein kinase II subunit alpha [K03097; EC 2.7.11.1]
* csnk2a2a (125265817): casein kinase 2, alpha prime polypeptide a [K03097; EC 2.7.11.1]
* zgc:86598 (125276146): STKc_CK2_alpha domain-containing protein isoform X1 [K03097; EC 2.7.11.1]
* csnk2b (125274738): casein kinase II subunit beta [K03115]
* eif6 (125273600): eukaryotic translation initiation factor 6 [K03264]
* pop4 (125265173): ribonuclease P protein subunit p29 [K03538; EC 3.1.26.5]
* rpp30 (125255395): ribonuclease P protein subunit p30 [K03539; EC 3.1.26.5]
* drosha (125255256): LOW QUALITY PROTEIN: ribonuclease 3 [K03685; EC 3.1.26.3]
* gtpbp4 (125251093): nucleolar GTP-binding protein 1 [K06943]
* riok1 (125251240): serine/threonine-protein kinase RIO1 [K07178; EC 2.7.11.1]
* riok2 (125267032): serine/threonine-protein kinase RIO2 [K07179; EC 2.7.11.1]
* nmd3 (125248980): 60S ribosomal export protein NMD3 [K07562]
* ran (125259066): GTP-binding nuclear protein Ran isoform X1 [K07936]
* rcl1 (125266216): RNA 3'-terminal phosphate cyclase-like protein [K11108]
* gar1 (125258920): H/ACA ribonucleoprotein complex subunit 1 [K11128]
* nhp2 (125252602): H/ACA ribonucleoprotein complex subunit 2-like protein [K11129]
* nop10 (125264312): H/ACA ribonucleoprotein complex subunit 3 [K11130]
* dkc1 (125252716): H/ACA ribonucleoprotein complex subunit DKC1 [K11131; EC 5.4.99.-]
* nob1 (125253880): RNA-binding protein NOB1 [K11883]
* xrn1 (125250181): 5'-3' exoribonuclease 1 isoform X1 [K12618; EC 3.1.13.-]
* xrn2 (125278692): 5'-3' exoribonuclease 2 [K12619; EC 3.1.13.-]
* snu13b (125254946): SNU13 homolog, small nuclear ribonucleoprotein b (U4/U6.U5) [K12845]
* snu13a (125267566): SNU13 homolog, small nuclear ribonucleoprotein a (U4/U6.U5) [K12845]
* rexo2 (125262290): small fragment nuclease isoform X1 [K13288; EC 3.1.-.-]
* nxf1b (125253316): nuclear RNA export factor 1 [K14284]
* nxf1a (125275664): nuclear RNA export factor 1 isoform X1 [K14284]
* nxt2 (125258674): NTF2-related export protein 2 isoform X1 [K14285]
* xpo1b (125268763): exportin-1 isoform X1 [K14290]
* xpo1a (125271810): exportin-1 [K14290]
* 125265970: small nucleolar RNA U3 [K14483]
* 125265971: small nucleolar RNA U3 [K14483]
* 125273194: small nucleolar RNA U3 [K14483]
* 125273195: small nucleolar RNA U3 [K14483]
* 125273196: small nucleolar RNA U3 [K14483]
* 125273198: small nucleolar RNA U3 [K14483]
* 125273199: small nucleolar RNA U3 [K14483]
* 125279151: small nucleolar RNA U3 [K14483]
* 125279152: small nucleolar RNA U3 [K14483]
* 125279153: small nucleolar RNA U3 [K14483]
* 125279154: small nucleolar RNA U3 [K14483]
* 125279155: small nucleolar RNA U3 [K14483]
* nat10 (125254465): RNA cytidine acetyltransferase isoform X1 [K14521; EC 2.3.1.-]
* rpp38 (125243353): ribonuclease P protein subunit p38 [K14523; EC 3.1.26.5]
* rpp25l (125243642): ribonuclease P protein subunit p25-like protein [K14525; EC 3.1.26.5]
* rpp25a (125247543): ribonuclease P protein subunit p25a [K14525; EC 3.1.26.5]
* rpp25b (125254705): ribonuclease P protein subunit p25b [K14525; EC 3.1.26.5]
* pop7 (125265580): ribonuclease P protein subunit p20 [K14527; EC 3.1.26.5]
* rpp40 (125250219): ribonuclease P protein subunit p40 [K14530; EC 3.1.26.5]
* efl1 (125264401): elongation factor-like GTPase 1 isoform X1 [K14536; EC 3.6.5.-]
* gnl2 (125243017): nucleolar GTP-binding protein 2 [K14537]
* gnl3 (125256194): guanine nucleotide-binding protein-like 3 [K14538]
* gnl3l (125256949): guanine nucleotide-binding protein-like 3-like protein [K14538]
* lsg1 (125256632): large subunit GTPase 1 homolog [K14539; EC 3.6.1.-]
* nol6 (125267499): nucleolar protein 6 [K14544]
* rrp7a (125247631): ribosomal RNA-processing protein 7 homolog A [K14545]
* wdr43 (125268690): WD repeat-containing protein 43 [K14546]
* utp4 (125254536): LOW QUALITY PROTEIN: U3 small nucleolar RNA-associated protein 4 homolog [K14548]
* utp15 (125254487): U3 small nucleolar RNA-associated protein 15 homolog [K14549]
* heatr1 (125255977): LOW QUALITY PROTEIN: HEAT repeat-containing protein 1 [K14550]
* wdr75 (125270609): WD repeat-containing protein 75 [K14552]
* utp18 (125274644): U3 small nucleolar RNA-associated protein 18 homolog [K14553]
* wdr36 (125267899): WD repeat-containing protein 36 [K14554]
* tbl3 (125266529): transducin beta-like protein 3 [K14555]
* wdr3 (125270547): WD repeat-containing protein 3 [K14556]
* utp6 (125272925): U3 small nucleolar RNA-associated protein 6 homolog [K14557]
* pwp2h (125272282): PWP2 small subunit processome component [K14558]
* mphosph10 (125264724): U3 small nucleolar ribonucleoprotein protein MPP10 [K14559]
* imp3 (125251612): U3 small nucleolar ribonucleoprotein protein IMP3 [K14560]
* imp4 (125266492): U3 small nucleolar ribonucleoprotein protein IMP4 [K14561]
* fbl (125243211): rRNA 2'-O-methyltransferase fibrillarin [K14563; EC 2.1.1.-]
* nop56 (125252337): nucleolar protein 56 [K14564]
* nop58 (125274409): nucleolar protein 58 [K14565]
* fcf1 (125268413): LOW QUALITY PROTEIN: rRNA-processing protein FCF1 homolog [K14566]
* si:dkey-251i10.3 (125267774): U3 small nucleolar RNA-associated protein 14 homolog A isoform X1 [K14567]
* emg1 (125243315): ribosomal RNA small subunit methyltransferase NEP1 [K14568; EC 2.1.1.260]
* bms1 (125254961): ribosome biogenesis protein BMS1 homolog [K14569]
* 125271548: RNA exonuclease 5-like [K14570; EC 3.1.-.-]
* rexo1 (125279337): RNA exonuclease 1 homolog [K14570; EC 3.1.-.-]
* nvl (125277540): nuclear valosin-containing protein-like isoform X1 [K14571]
* mdn1 (125278033): midasin isoform X1 [K14572]
* rbm28 (125254202): LOW QUALITY PROTEIN: RNA-binding protein 28 [K14573]
* sbds (125249153): ribosome maturation protein SBDS isoform X1 [K14574]
* afg2a (125267534): ATPase family protein 2 homolog isoform X1 [K14575]
* ak6 (125266693): adenylate kinase isoenzyme 6 [K18532; EC 2.7.4.3]
